A KEGG organism pathway
Organism: Agathobaculum sp. NTUH-O15-33 (Prokaryotes > Bacteria > Clostridia > Agathobaculum)
Derived from the reference map by orthology, which does not show that the pathway is active here.

Reaction sequence 1:
1) beta-D-Glucose 6-phosphate => D-Glucono-1,5-lactone 6-phosphate. beta-D-Glucose 6-phosphate + NADP+ <=> D-Glucono-1,5-lactone 6-phosphate + NADPH + H+ (R02736, EC 1.1.1.363, 1.1.1.49). Catalysed by glucose-6-phosphate 1-dehydrogenase: zwf (RWV98_00305). Alternatively: beta-D-Glucose 6-phosphate + NAD+ <=> D-Glucono-1,5-lactone 6-phosphate + NADH + H+ (R10907, EC 1.1.1.363). Catalysed by glucose-6-phosphate 1-dehydrogenase: zwf.
2) D-Glucono-1,5-lactone 6-phosphate => 6-Phospho-D-gluconate. D-Glucono-1,5-lactone 6-phosphate + H2O <=> 6-Phospho-D-gluconate (R02035, EC 3.1.1.31). Catalysed by 6-phosphogluconolactonase: RWV98_00315.
3) 6-Phospho-D-gluconate => D-Ribulose 5-phosphate. 6-Phospho-D-gluconate + NADP+ <=> D-Ribulose 5-phosphate + CO2 + NADPH + H+ (R01528, EC 1.1.1.44). Catalysed by 6-phosphogluconate dehydrogenase: gndA (RWV98_00310). Alternatively: 6-Phospho-D-gluconate + NAD+ <=> D-Ribulose 5-phosphate + CO2 + NADH + H+ (R10221, EC 1.1.1.343). Catalysed by 6-phosphogluconate dehydrogenase: gndA.

Reaction sequence 2 (genes listed for only part of it):
1) beta-D-Glucose 6-phosphate => D-Glucono-1,5-lactone 6-phosphate. Reaction R02736 (zwf), as in step 1 of reaction sequence 1. Alternatively: Reaction R10907 (zwf), as in step 1 of reaction sequence 1.
2) D-Glucono-1,5-lactone 6-phosphate => 6-Phospho-D-gluconate. Reaction R02035 (RWV98_00315), as in step 2 of reaction sequence 1.
3) 6-Phospho-D-gluconate => D-Ribulose 5-phosphate. Reaction R01528 (gndA), as in step 3 of reaction sequence 1. Alternatively: Reaction R10221 (gndA), as in step 3 of reaction sequence 1.
4) D-Ribulose 5-phosphate <=> D-Xylulose 5-phosphate (R01529, EC 5.1.3.1). Catalysed by ribulose-phosphate 3-epimerase: rpe (RWV98_09145), RWV98_11670.
5) From the product of step 3: D-Ribulose 5-phosphate <=> D-Ribose 5-phosphate. D-Ribose 5-phosphate <=> D-Ribulose 5-phosphate (R01056, EC 5.3.1.6). Catalysed by ribose 5-phosphate isomerase A: rpiA (RWV98_01950); ribose 5-phosphate isomerase B: rpiB (RWV98_13045).
6) D-Ribose 5-phosphate + D-Xylulose 5-phosphate <=> Sedoheptulose 7-phosphate + D-Glyceraldehyde 3-phosphate. Sedoheptulose 7-phosphate + D-Glyceraldehyde 3-phosphate <=> D-Ribose 5-phosphate + D-Xylulose 5-phosphate (R01641, EC 2.2.1.1). Catalysed by transketolase: RWV98_04240, RWV98_04245, RWV98_05445, RWV98_05450, RWV98_08555, RWV98_08560, RWV98_10380, RWV98_10385, RWV98_10480, RWV98_10485, RWV98_11350, RWV98_11355, RWV98_11715, RWV98_11720, RWV98_12625, RWV98_12630.
7) Sedoheptulose 7-phosphate + D-Glyceraldehyde 3-phosphate <=> D-Erythrose 4-phosphate + D-Fructose 6-phosphate. Reaction R08575. No gene is listed for this step.
8) D-Erythrose 4-phosphate + D-Xylulose 5-phosphate <=> D-Fructose 6-phosphate + D-Glyceraldehyde 3-phosphate. D-Fructose 6-phosphate + D-Glyceraldehyde 3-phosphate <=> D-Erythrose 4-phosphate + D-Xylulose 5-phosphate (R01067, EC 2.2.1.1). Catalysed by transketolase: RWV98_04240, RWV98_04245, RWV98_05445, RWV98_05450, RWV98_08555, RWV98_08560, RWV98_10380, RWV98_10385, RWV98_10480, RWV98_10485, RWV98_11350, RWV98_11355, RWV98_11715, RWV98_11720, RWV98_12625, RWV98_12630.
9) D-Fructose 6-phosphate <=> alpha-D-Glucose 6-phosphate. alpha-D-Glucose 6-phosphate <=> D-Fructose 6-phosphate (R13199, EC 5.3.1.9). Catalysed by glucose-6-phosphate isomerase: RWV98_11015.
10) alpha-D-Glucose 6-phosphate <=> beta-D-Glucose 6-phosphate (R02739, EC 5.3.1.9). Catalysed by glucose-6-phosphate isomerase: RWV98_11015.

Reaction sequence 3 (genes listed for only part of it):
1) D-Ribulose 5-phosphate + Formaldehyde <=> D-arabino-Hex-3-ulose 6-phosphate. Reaction R05338. No gene is listed for this step.
2) D-arabino-Hex-3-ulose 6-phosphate <=> D-Fructose 6-phosphate. Reaction R05339. No gene is listed for this step.
3) D-Fructose 6-phosphate => D-Fructose 1,6-bisphosphate. ATP + D-Fructose 6-phosphate <=> ADP + D-Fructose 1,6-bisphosphate (R00756, EC 2.7.1.11). Catalysed by 6-phosphofructokinase 1: pfkA (RWV98_10730); ATP-dependent phosphofructokinase / diphosphate-dependent phosphofructokinase: RWV98_04325, RWV98_12870, RWV98_18480.
4) D-Fructose 1,6-bisphosphate <=> D-Glyceraldehyde 3-phosphate. D-Fructose 1,6-bisphosphate <=> Glycerone phosphate + D-Glyceraldehyde 3-phosphate (R01068, EC 4.1.2.13). Catalysed by fructose-bisphosphate aldolase, class II: RWV98_11445, RWV98_12585, fba (RWV98_12865).

Further reactions:
  D-Ribose 5-phosphate <=> 5-Phospho-alpha-D-ribose 1-diphosphate. ATP + D-Ribose 5-phosphate <=> AMP + 5-Phospho-alpha-D-ribose 1-diphosphate (R01049, EC 2.7.6.1). Catalysed by ribose-phosphate pyrophosphokinase: RWV98_16470.
  D-Glyceraldehyde => D-Glycerate. D-Glyceraldehyde + H2O + Acceptor <=> D-Glycerate + Reduced acceptor (R10324, EC 1.2.99.8). Catalysed by glyceraldehyde dehydrogenase small subunit: RWV98_04040.
  D-Xylulose 5-phosphate => D-Glyceraldehyde 3-phosphate. D-Xylulose 5-phosphate + Orthophosphate <=> Acetyl phosphate + D-Glyceraldehyde 3-phosphate + H2O (R01621, EC 4.1.2.9). Catalysed by xylulose-5-phosphate/fructose-6-phosphate phosphoketolase: RWV98_05065.
  D-Fructose 6-phosphate <=> D-Fructose 1,6-bisphosphate. Diphosphate + D-Fructose 6-phosphate <=> Orthophosphate + D-Fructose 1,6-bisphosphate (R00764, EC 2.7.1.90). Catalysed by ATP-dependent phosphofructokinase / diphosphate-dependent phosphofructokinase: RWV98_04325, RWV98_12870, RWV98_18480.
  D-Fructose 1,6-bisphosphate => D-Fructose 6-phosphate. D-Fructose 1,6-bisphosphate + H2O <=> D-Fructose 6-phosphate + Orthophosphate (R00762, EC 3.1.3.11). Catalysed by fructose-1,6-bisphosphatase III: RWV98_04575.
  alpha-D-Glucose 6-phosphate <=> beta-D-Fructose 6-phosphate (R02740, EC 5.3.1.9). Catalysed by glucose-6-phosphate isomerase: RWV98_11015.
  alpha-D-Ribose 1-phosphate <=> D-Ribose 5-phosphate (R01057, EC 5.4.2.2). Catalysed by phosphoglucomutase: RWV98_19150.

Name of this pathway: Pentose phosphate pathway - Agathobaculum sp. NTUH-O15-33
KEGG pathway agat00030
Class: Metabolism > Carbohydrate metabolism

Modules complete in this genome:
  PRPP biosynthesis, ribose-5P => PRPP (M00005)
  Pentose phosphate pathway, oxidative phase, glucose-6P => ribulose-5P (M00006)
